Pathway: D-Amino acid metabolism - Pseudodesulfovibrio portus
KEGG pathway ppor00470
Organism: Pseudodesulfovibrio portus (Prokaryotes > Bacteria > Thermodesulfobacteriota > Pseudodesulfovibrio)
Derived from the reference map by orthology, which does not show that the pathway is active here.
Class: Metabolism > Metabolism of other amino acids

Reactions:
L-Arginine <=> D-Arginine (R00567, EC 5.1.1.10). Catalysed by amino-acid racemase: JCM14722_07880.
L-Alanine <=> D-Alanine (R00401, EC 5.1.1.1). Catalysed by alanine racemase: alr (JCM14722_13530).
D-Alanine => D-Alanyl-D-alanine. ATP + 2 D-Alanine <=> ADP + Orthophosphate + D-Alanyl-D-alanine (R01150, EC 6.3.2.4). Catalysed by D-alanine-D-alanine ligase: ddl (JCM14722_28140).
L-Glutamine <=> D-Glutamine (R00579, EC 5.1.1.10). Catalysed by amino-acid racemase: JCM14722_07880.
D-Glutamine => D-Glutamate. D-Glutamine + H2O <=> D-Glutamate + Ammonia (R01579, EC 3.5.1.2). Catalysed by phosphoribosylformylglycinamidine synthase subunit PurQ / glutaminase: purQ (JCM14722_03060).
D-Glutamate => UDP-N-acetylmuramoyl-L-alanyl-D-glutamate. ATP + UDP-N-acetylmuramoyl-L-alanine + D-Glutamate <=> ADP + Orthophosphate + UDP-N-acetylmuramoyl-L-alanyl-D-glutamate (R02783, EC 6.3.2.9). Catalysed by UDP-N-acetylmuramoylalanine--D-glutamate ligase: murD (JCM14722_12410).
L-Glutamate <=> D-Glutamate (R00260, EC 5.1.1.3). Catalysed by glutamate racemase: murI (JCM14722_17520).
L-Serine <=> D-Serine (R00589, EC 5.1.1.10). Catalysed by amino-acid racemase: JCM14722_07880.
L-Ornithine <=> D-Ornithine (R00672, EC 5.1.1.10). Catalysed by amino-acid racemase: JCM14722_07880.
L-Cysteine <=> D-Cysteine (R00903, EC 5.1.1.10). Catalysed by amino-acid racemase: JCM14722_07880.
LL-2,6-Diaminoheptanedioate <=> meso-2,6-Diaminoheptanedioate (R02735, EC 5.1.1.7). Catalysed by diaminopimelate epimerase: dapF (JCM14722_21270).
meso-2,6-Diaminoheptanedioate => L-Lysine. meso-2,6-Diaminoheptanedioate <=> L-Lysine + CO2 (R00451, EC 4.1.1.20). Catalysed by diaminopimelate decarboxylase: lysA-1 (JCM14722_02330).
L-Lysine <=> D-Lysine (R00460, EC 5.1.1.10). Catalysed by amino-acid racemase: JCM14722_07880.
